Organism: Bradyrhizobium nitroreducens. Proteins placed by automatic annotation (unreviewed entries).

Sub-pathway: CDP-diacylglycerol from sn-glycerol 3-phosphate
Step 3 of 3: phosphatidate cytidylyltransferase (EC 2.7.7.41). Genes: TSA1_30560 (A0A2M6UP83)
  a 1,2-diacyl-sn-glycero-3-phosphate + CTP + H(+) = a CDP-1,2-diacyl-sn-glycerol + diphosphate [RHEA:16229]

Pathway: CDP-diacylglycerol biosynthesis (phospholipid metabolism) in Bradyrhizobium nitroreducens.
